EMBL GEMs Rhodobacter aestuarii DSM 19945: Pyruvate metabolism
Organism: Rhodobacter aestuarii DSM 19945
13 reactions and 15 genes.
The model file names no subsystems; reactions are grouped by the subsystem or pathway that their identifiers have in BiGG, VMH, KEGG or MetaCyc, so a group may be only a fragment of its pathway.

reaction | equation | compartment | EC | gene rule | PMID
ACKr: Acetate kinase | Acetate + ATP ⇌ Acetyl phosphate + ADP | cytosol | 2.7.2.15 | WP_076486067.1 or WP_076486285.1 | -
PTAr: Phosphotransacetylase | Acetyl-CoA + Phosphate ⇌ Acetyl phosphate + CoA | cytosol | 2.3.1.8 | WP_076486284.1 | -
ACS: Acetyl-CoA synthetase | Acetate + ATP + CoA → Acetyl-CoA + AMP + Diphosphate | cytosol | 6.2.1.1 | WP_076485733.1 | -
ACALD: Acetaldehyde dehydrogenase (acetylating) | Acetaldehyde + CoA + NAD+ ⇌ Acetyl-CoA + H+ + NADH | cytosol | 1.2.1.10 | WP_076485816.1 | -
ADHEr: Acetaldehyde dehydrogenase | Acetyl-CoA + 2 H+ + 2 NADH → CoA + Ethanol + 2 NAD+ | cytosol | - | WP_076485816.1 | -
ALCD2x: Alcohol dehydrogenase (ethanol) | Ethanol + NAD+ ⇌ Acetaldehyde + H+ + NADH | cytosol | 1.1.1.71 | WP_076483230.1 or WP_076485691.1 or WP_076485816.1 or WP_076486063.1 or WP_076486379.1 | -
ALCD2ir: Alcohol dehydrogenase  reverse rxn  acetaldehyde   ethanol | Acetaldehyde + H+ + NADH → Ethanol + NAD+ | cytosol | 1.1.1.71 | WP_076485691.1 or WP_076485816.1 or WP_076486379.1 | -
ALR3: Aldose reductase (acetol) | Acetol + H+ + NADPH → (S)-Propane-1,2-diol + NADP+ | cytosol | - | - | -
LALDO: D-Lactaldehyde NAD+ oxidoreductase (glutathione-formylating) | Reduced glutathione + D-Lactaldehyde + NAD+ ⇌ H+ + (R)-S-Lactoylglutathione + NADH | cytosol | - | WP_076483230.1 | -
LDH_D: D-lactate dehydrogenase | D-Lactate + NAD+ ⇌ H+ + NADH + Pyruvate | cytosol | 1.1.1.28 | - | -
PFL: Pyruvate formate lyase | CoA + Pyruvate → Acetyl-CoA + Formate | cytosol | 2.3.1.54 | WP_083952128.1 or (WP_076484964.1 and WP_083952128.1) or (WP_076486052.1 and WP_076486064.1) | -
POR5: Pyruvate synthase | CoA + 2 Flavodoxin semi oxidized + Pyruvate → Acetyl-CoA + CO2 + 2 Flavodoxin reduced + H+ | cytosol | - | WP_076483388.1 | -
OAADC: Oxaloacetate decarboxylase | H+ + Oxaloacetate → CO2 + Pyruvate | cytosol | 4.1.1.3 | WP_076484938.1 | -